Selenocysteinyl-tRNA(Sec) biosynthesis in Glycocaulis alkaliphilus

Class: Aminoacyl-tRNA biosynthesis. Proteins placed by automatic annotation (unreviewed entries).

Sub-pathway: L-seryl-tRNA(Sec) from L-serine and tRNA(Sec)
Step 1 of 1: serine--tRNA ligase (EC 6.1.1.11). Genes: serS (X907_1438, A0A3T0E9B6)
  tRNA(Ser) + L-serine + ATP = L-seryl-tRNA(Ser) + AMP + diphosphate + H(+) [RHEA:12292]
  tRNA(Sec) + L-serine + ATP = L-seryl-tRNA(Sec) + AMP + diphosphate + H(+) [RHEA:42580]
